Protein homeostasis > proteolysis > metallopeptidase activities > M48 families > zinc metalloprotease (OMA1)
Saccharum spontaneum, MapMan bin assignment (PLAZA 5.0)

Identifier: 19.4.5.5.3
Parent bin: Protein homeostasis > proteolysis > metallopeptidase activities > M48 families

Genes assigned to this bin (4):
- Sspon.04G0004060-1A
- Sspon.04G0004060-1P
- Sspon.04G0004060-2B
- Sspon.04G0004060-3C
